CoA synthesis in Pseudomonas fragi NBRC 3458
Subsystem of AGORA2 Pseudomonas fragi NBRC 3458, a genome-scale metabolic model of Pseudomonas fragi NBRC 3458, version 2.01. It holds 11 reactions and 10 genes.
Reactions are grouped by the subsystem they have in other AGORA2 strains.

1. 3-methyl-2-oxobutanoate hydroxymethyltransferase (MOHMT), EC 2.1.2.11
   3-methyl-2-oxobutanoate + H2O + 5,10-Methylenetetrahydrofolate => 2-Dehydropantoate + 5,6,7,8-Tetrahydrofolate  (cytoplasm)
   Genes: PFR01S_RS13715

2. 2 dehydropantoate 2 reductase (DPRr), EC 1.1.1.169
   2-Dehydropantoate + H+ + NADPH <=> NADP+ + (R)-Pantoate  (cytoplasm)
   Genes: PFR01S_RS13615 or PFR01S_RS07515

3. pantothenate synthase (PANTS), EC 6.3.2.1
   beta-alanine + ATP + (R)-Pantoate => AMP + H+ + (R)-Pantothenate + Diphosphate  (cytoplasm)
   Genes: PFR01S_RS13720

4. Pantothenate Kinase (PNTK), EC 2.7.1.33
   ATP + (R)-Pantothenate => D-4-Phosphopantothenate + ADP + H+  (cytoplasm)
   Genes: PFR01S_RS16815

5. Phosphopantothenate-Cysteine Ligase (PPNCL3), EC 6.3.2.-, 6.3.2.5
   D-4-Phosphopantothenate + ATP + L-cysteine => N-((R)-4-Phosphopantothenoyl)-L-cysteine + AMP + H+ + Diphosphate  (cytoplasm)
   Genes: PFR01S_RS03490

6. Phosphopantothenoylcysteine Decarboxylase (PPCDC), EC 4.1.1.36
   N-((R)-4-Phosphopantothenoyl)-L-cysteine + H+ => CO2 + Pantetheine 4-phosphate  (cytoplasm)
   Genes: PFR01S_RS03490 and PFR01S_RS03490

7. Phosphopantetheine Adenylyltransferase (Ec 2.7.7.3) (PTPAT)
   ATP + H+ + Pantetheine 4-phosphate => Dephospho-CoA + Diphosphate  (cytoplasm)
   Genes: PFR01S_RS03060

8. Dephospho Coenzyme A Kinase (DPCOAK), EC 2.7.1.24
   ATP + Dephospho-CoA => ADP + CoA + H+  (cytoplasm)
   Genes: PFR01S_RS04020

9. (R)-4-Phosphopantothenate:L-Cysteine Ligase Ec:6.3.2.5 (r0671)
   D-4-Phosphopantothenate + CTP + L-cysteine => N-((R)-4-Phosphopantothenoyl)-L-cysteine + CMP + H+ + Diphosphate  (cytoplasm)
   Genes: PFR01S_RS03490

10. acyl-carrier protein synthase (ACPS1), EC 2.7.8.7
   apoprotein + CoA => acyl carrier protein + H+ + adenosine 3,5-bismonophosphate(4-)  (cytoplasm)
   Genes: PFR01S_RS17990

11. [acyl-carrier-protein] phosphodiesterase (ACPpds), EC 3.1.4.14
   acyl carrier protein + H2O => apoprotein + H+ + Pantetheine 4-phosphate  (cytoplasm)
   Genes: PFR01S_RS12070